Pathway: Nitrotoluene degradation - Variovorax sp. PMC12
KEGG pathway vam00633
Organism: Variovorax sp. PMC12 (Prokaryotes > Bacteria > Betaproteobacteria > Variovorax)
The steps and any description are KEGG's general ones. This genome's genes are matched to them by orthology.
Class: Metabolism > Xenobiotics biodegradation and metabolism

[Reactions]
  Trinitrotoluene => 4-Hydroxylamino-2,6-dinitrotoluene. Trinitrotoluene + 2 NADPH + 2 H+ <=> 4-Hydroxylamino-2,6-dinitrotoluene + 2 NADP+ + H2O (R08014, EC 1.-.-.-). Catalysed by N-ethylmaleimide reductase: C4F17_01715, C4F17_05735, C4F17_18855.
  Trinitrotoluene => 4-Hydroxylamino-2,6-dinitrotoluene. Trinitrotoluene + 2 NADH + 2 H+ <=> 4-Hydroxylamino-2,6-dinitrotoluene + 2 NAD+ + H2O (R08017, EC 1.-.-.-). Catalysed by N-ethylmaleimide reductase: C4F17_01715, C4F17_05735, C4F17_18855.
  Trinitrotoluene => 2-Hydroxylamino-4,6-dinitrotoluene. Trinitrotoluene + 2 NADH + 2 H+ <=> 2-Hydroxylamino-4,6-dinitrotoluene + 2 NAD+ + H2O (R08042, EC 1.-.-.-). Catalysed by N-ethylmaleimide reductase: C4F17_01715, C4F17_05735, C4F17_18855.
  2,4-Dinitrotoluene => 4-Methyl-5-nitrocatechol. 2,4-Dinitrotoluene + NADH + Oxygen + H+ <=> 4-Methyl-5-nitrocatechol + NAD+ + Nitrite (R09233, EC 1.14.12.24). Catalysed by naphthalene 1,2-dioxygenase ferredoxin component: C4F17_05675; naphthalene 1,2-dioxygenase ferredoxin reductase component: C4F17_05700.
